NAD(+) biosynthesis in Rahnella sikkimica

Class: Cofactor biosynthesis. Proteins placed by automatic annotation (unreviewed entries).

Sub-pathway: iminoaspartate from L-aspartate (oxidase route)
Step 1 of 1: L-aspartate oxidase (EC 1.4.3.16). Genes: BV494_12270 (A0A2L1URU1)
  L-aspartate + O2 = iminosuccinate + H2O2 [RHEA:25876]

Sub-pathway: nicotinate D-ribonucleotide from nicotinate
Step 1 of 1: nicotinate phosphoribosyltransferase (EC 6.3.4.21). Genes: pncB (BV494_02780, A0A2L1ULW3)
  5-phospho-alpha-D-ribose 1-diphosphate + nicotinate + ATP + H2O = nicotinate beta-D-ribonucleotide + ADP + phosphate + diphosphate [RHEA:36163]

Sub-pathway: deamido-NAD(+) from nicotinate D-ribonucleotide
Step 1 of 1: nicotinate-nucleotide adenylyltransferase (EC 2.7.7.18). Genes: nadD (BV494_11155, A0A2L1UR77)
  nicotinate beta-D-ribonucleotide + ATP + H(+) = deamido-NAD(+) + diphosphate [RHEA:22860]

Sub-pathway: NAD(+) from deamido-NAD(+) (ammonia route)
Step 1 of 1: NAD(+) synthase (EC 6.3.1.5). Genes: nadE (BV494_04930, A0A2L1UN14)
  deamido-NAD(+) + NH4(+) + ATP = AMP + diphosphate + NAD(+) + H(+) [RHEA:21188]

Sub-pathway: quinolinate from iminoaspartate
Step 1 of 1: quinolinate synthase (EC 2.5.1.72). Genes: nadA (BV494_10755, A0A2L1UR31)
  iminosuccinate + dihydroxyacetone phosphate = quinolinate + phosphate + 2 H2O + H(+) [RHEA:25888]

Not placed at a step:
Other members. Genes: BV494_13345 (A0A2L1USC6)
